EMBL GEMs Pseudoxanthomonas suwonensis J1: Murein Biosynthesis
Organism: Pseudoxanthomonas suwonensis J1
12 reactions and 8 genes.
The model file names no subsystems; reactions are grouped by the subsystem or pathway that their identifiers have in BiGG, VMH, KEGG or MetaCyc, so a group may be only a fragment of its pathway.

1. Murein D,D-carboxypeptidase (murein5p3p) (periplasm), EC 3.4.16.4
   H2O + Two linked disacharide pentapeptide and tripeptide murein units (uncrosslinked, middle of chain) -> D-Alanine + Two linked disacharide tetrapeptide and tripeptide murein units (uncrosslinked, middle of chain)  (periplasm)
   Genes: WP_052631307.1

2. Murein L,D-carboxypeptidase (murein4p3p) (periplasm), EC 3.4.17.13
   H2O + Two linked disacharide tetrapeptide and tripeptide murein units (uncrosslinked, middle of chain) -> D-Alanine + Two linked disacharide tripeptide murein units (uncrosslinked, middle of chain)  (periplasm)

3. Murein polymerizing transglycosylase
   2 Undecaprenyl-diphospho-N-acetylmuramoyl-(N-acetylglucosamine)-L-ala-D-glu-meso-2,6-diaminopimeloyl-D-ala-D-ala [cytosol] -> 2 H+ [cytosol] + 2 Undecaprenyl diphosphate [cytosol] + Two linked disacharide pentapeptide murein units (uncrosslinked, middle of chain) [periplasm]
   Genes: WP_052630703.1 or WP_052630787.1 or WP_052634065.1 or WP_082113052.1 or (WP_052630703.1 and WP_052633035.1) or (WP_052630787.1 and WP_052633035.1) or (WP_052633035.1 and WP_082113052.1)

4. Murein crosslinking transpeptidase 1A:(A2pm->D-ala) (periplasm)
   Two linked disacharide pentapeptide murein units (uncrosslinked, middle of chain) -> D-Alanine + Two disacharide linked murein units, pentapeptide crosslinked tetrapeptide (A2pm->D-ala) (middle of chain)  (periplasm)
   Genes: WP_052630703.1 or WP_052630787.1 or WP_052632497.1 or WP_082112891.1

5. Murein D,D-carboxypeptidase (murein5px4p) (periplasm), EC 3.4.16.4
   H2O + Two disacharide linked murein units, pentapeptide crosslinked tetrapeptide (A2pm->D-ala) (middle of chain) -> D-Alanine + Two disacharide linked murein units, tetrapeptide corsslinked tetrapeptide (A2pm->D-ala) (middle of chain)  (periplasm)
   Genes: WP_052631307.1

6. Murein crosslinking transpeptidase 1B:(A2pm->A2pm) (periplasm)
   Two linked disacharide pentapeptide murein units (uncrosslinked, middle of chain) -> D-Alanyl-D-alanine + Two disacharide linked murein units, pentapeptide corsslinked tripeptide (A2pm->A2pm) (middle of chain)  (periplasm)
   Genes: WP_052630703.1 or WP_052630787.1

7. Murein D,D-carboxypeptidase (murein5p5p) (periplasm), EC 3.4.16.4
   H2O + Two linked disacharide pentapeptide murein units (uncrosslinked, middle of chain) -> D-Alanine + Two linked disacharide pentapeptide and tetrapeptide murein units (uncrosslinked, middle of chain)  (periplasm)
   Genes: WP_052631307.1

8. Murein D,D-carboxypeptidase (murein5p4p) (periplasm), EC 3.4.16.4
   H2O + Two linked disacharide pentapeptide and tetrapeptide murein units (uncrosslinked, middle of chain) -> D-Alanine + Two linked disacharide tetrapeptide murein units (uncrosslinked, middle of chain)  (periplasm)
   Genes: WP_052631307.1

9. Murein L,D-carboxypeptidase (murein4p4p) (periplasm), EC 3.4.17.13
   H2O + Two linked disacharide tetrapeptide murein units (uncrosslinked, middle of chain) -> D-Alanine + Two linked disacharide tetrapeptide and tripeptide murein units (uncrosslinked, middle of chain)  (periplasm)

10. Murein polymerizing transglycosylase 2 (three linked units)
   Undecaprenyl-diphospho-N-acetylmuramoyl-(N-acetylglucosamine)-L-ala-D-glu-meso-2,6-diaminopimeloyl-D-ala-D-ala [cytosol] + Two linked disacharide pentapeptide murein units (uncrosslinked, middle of chain) [periplasm] -> H+ [cytosol] + Undecaprenyl diphosphate [cytosol] + Three linked disacharide pentapeptide murein units (uncrosslinked, middle of chain) [periplasm]
   Genes: WP_052630703.1 or WP_052630787.1 or WP_052634065.1 or WP_082113052.1 or (WP_052630703.1 and WP_052633035.1) or (WP_052630787.1 and WP_052633035.1) or (WP_052633035.1 and WP_082113052.1)

11. Murein crosslinking transpeptidase 1A:(A2pm->D-ala) (periplasm)
   Three linked disacharide pentapeptide murein units (uncrosslinked, middle of chain) -> 2 D-Alanine + Three disacharide linked murein units (pentapeptide crosslinked tetrapeptide (A2pm->D-ala) tetrapeptide corsslinked tetrapeptide (A2pm->D-ala)) (middle of chain)  (periplasm)
   Genes: WP_052630703.1 or WP_052630787.1 or WP_052632497.1 or WP_082112891.1

12. Murein D,D-carboxypeptidase (murein5px4px4p) (periplasm), EC 3.4.16.4
   H2O + Three disacharide linked murein units (pentapeptide crosslinked tetrapeptide (A2pm->D-ala) tetrapeptide corsslinked tetrapeptide (A2pm->D-ala)) (middle of chain) -> D-Alanine + Three disacharide linked murein units (tetrapeptide crosslinked tetrapeptide (A2pm->D-ala) & tetrapeptide corsslinked tetrapeptide (A2pm->D-ala)) (middle of chain)  (periplasm)
   Genes: WP_052631307.1